One subsystem of phaeogem Schizocladia ischiensis, a genome-scale metabolic model of Schizocladia ischiensis: 21 reactions and 19 genes.

reaction | equation | compartment | EC | gene rule | PMID
RXN-17850 | an N-terminal-L-methionyl-L-asparaginyl-[protein] + acetyl-CoA -> an N-terminal-Nα-acetyl-L-methionyl-L-asparaginyl-[protein] + coenzyme A + H+ | cytosol | - | S_ischiensis_contig35_10849_1 | -
RXN-17851 | an N-terminal-L-methionyl-L-glutaminyl-[protein] + acetyl-CoA -> an N-terminal Nα-acetyl-L-methionyl-L-glutaminyl-[protein] + coenzyme A + H+ | cytosol | - | S_ischiensis_contig35_10849_1 | -
RXN-17852 | an N-terminal-L-methionyl-L-aspartyl-[protein] + acetyl-CoA -> an N-terminal-Nα-acetyl-L-methionyl-L-aspartyl-[protein] + coenzyme A + H+ | cytosol | - | S_ischiensis_contig35_10849_1 | -
RXN-17853 | an N-terminal-L-methionyl-L-glutamyl-[protein] + acetyl-CoA -> an N-terminal Nα-acetyl-L-methionyl-L-glutamyl-[protein] + coenzyme A + H+ | cytosol | - | S_ischiensis_contig35_10849_1 | -
RXN-17854 | acetyl-CoA + an N-terminal-L-methionyl-L-leucyl-[protein] -> H+ + an N-terminal Nα-acetyl-L-methionyl-L-leucyl-[protein] + coenzyme A | cytosol | - | (S_ischiensis_contig37_11423_1) or (S_ischiensis_contig1_966_1) or (S_ischiensis_contig24_7557_1) or (S_ischiensis_contig6_16248_1) | -
RXN-17855 | acetyl-CoA + an N-terminal-L-methionyl-L-isoleucyl-[protein] -> an N-terminal Nα-acetyl-L-methionyl-L-isoleucyl-[protein] + coenzyme A + H+ | cytosol | - | (S_ischiensis_contig37_11423_1) or (S_ischiensis_contig24_7557_1) | -
RXN-17856 | acetyl-CoA + an N-terminal-L-methionyl-L-phenylalanyl-[protein] -> an N-terminal Nα-acetyl-L-methionyl-L-phenylalanyl-[protein] + coenzyme A + H+ | cytosol | - | (S_ischiensis_contig37_11423_1) or (S_ischiensis_contig1_966_1) or (S_ischiensis_contig24_7557_1) or (S_ischiensis_contig6_16248_1) | -
RXN-17857 | acetyl-CoA + an N-terminal-L-methionyl-L-tryptophyl-[protein] -> an N-terminal Nα-acetyl-L-methionyl-L-tryptophyl-[protein] + coenzyme A + H+ | cytosol | - | (S_ischiensis_contig37_11423_1) or (S_ischiensis_contig24_7557_1) | -
RXN-17858 | acetyl-CoA + an N-terminal-L-methionyl-L-tyrosyl-[protein] -> an N-terminal Nα-acetyl-L-methionyl-L-tyrosyl-[protein] + coenzyme A + H+ | cytosol | - | (S_ischiensis_contig37_11423_1) or (S_ischiensis_contig1_966_1) or (S_ischiensis_contig24_7557_1) or (S_ischiensis_contig6_16248_1) | -
RXN-17873 | an N-terminal-L-methionyl-L-alanyl-[protein] + H2O -> an N-terminal L-alanyl-[protein] + L-methionine | cytosol | - | (S_ischiensis_contig9_20646_1) or (S_ischiensis_contig57_15761_1) or (S_ischiensis_contig24_7390_1) or (S_ischiensis_contig16_4027_1) or (S_ischiensis_contig121_2802_1) or (S_ischiensis_contig65_17369_1) or (S_ischiensis_contig35_10947_1) or (S_ischiensis_contig13_3138_1) or (S_ischiensis_contig66_17529_1) or (S_ischiensis_contig63_17126_1) or (S_ischiensis_contig65_17369_1 and S_ischiensis_contig58_15932_1) or (S_ischiensis_contig69_17817_1) or (S_ischiensis_contig37_11407_1) | -
RXN-17860 | acetyl-CoA + an N-terminal L-alanyl-[protein] -> an N-terminal N-acetyl-L-alanyl-[protein] + coenzyme A + H+ | cytosol | - | S_ischiensis_contig6_16203_1 | -
RXN-17874 | an N-terminal-L-methionyl-L-cysteinyl-[protein] + H2O -> an N-terminal L-cysteinyl-[protein] + L-methionine | cytosol | - | (S_ischiensis_contig13_3138_1) or (S_ischiensis_contig16_4027_1) or (S_ischiensis_contig35_10947_1) or (S_ischiensis_contig24_7390_1) or (S_ischiensis_contig121_2802_1) or (S_ischiensis_contig57_15761_1) or (S_ischiensis_contig65_17369_1) or (S_ischiensis_contig66_17529_1) or (S_ischiensis_contig63_17126_1) or (S_ischiensis_contig9_20646_1) or (S_ischiensis_contig37_11407_1) or (S_ischiensis_contig65_17369_1 and S_ischiensis_contig58_15932_1) or (S_ischiensis_contig69_17817_1) | -
RXN-17861 | acetyl-CoA + an N-terminal L-cysteinyl-[protein] -> an N-terminal Nα-acetyl-L-cysteinyl-[protein] + coenzyme A + H+ | cytosol | - | S_ischiensis_contig6_16203_1 | -
RXN-17875 | an N-terminal-L-methionyl-glycyl-[protein] + H2O -> an N-terminal glycyl-[protein] + L-methionine | cytosol | - | (S_ischiensis_contig66_17529_1) or (S_ischiensis_contig16_4027_1) or (S_ischiensis_contig121_2802_1) or (S_ischiensis_contig24_7390_1) or (S_ischiensis_contig57_15761_1) or (S_ischiensis_contig9_20646_1) or (S_ischiensis_contig65_17369_1) or (S_ischiensis_contig63_17126_1) or (S_ischiensis_contig13_3138_1) or (S_ischiensis_contig35_10947_1) or (S_ischiensis_contig65_17369_1 and S_ischiensis_contig58_15932_1) or (S_ischiensis_contig69_17817_1) or (S_ischiensis_contig37_11407_1) | -
RXN-17862 | acetyl-CoA + an N-terminal glycyl-[protein] -> an N-terminal Nα-acetyl-glycyl-[protein] + coenzyme A + H+ | cytosol | - | S_ischiensis_contig6_16203_1 | -
RXN-17876 | an N-terminal-L-methionyl-L-seryl-[protein] + H2O -> an N-terminal L-seryl-[protein] + L-methionine | cytosol | - | (S_ischiensis_contig16_4027_1) or (S_ischiensis_contig121_2802_1) or (S_ischiensis_contig65_17369_1) or (S_ischiensis_contig63_17126_1) or (S_ischiensis_contig35_10947_1) or (S_ischiensis_contig66_17529_1) or (S_ischiensis_contig13_3138_1) or (S_ischiensis_contig57_15761_1) or (S_ischiensis_contig24_7390_1) or (S_ischiensis_contig9_20646_1) or (S_ischiensis_contig37_11407_1) or (S_ischiensis_contig65_17369_1 and S_ischiensis_contig58_15932_1) or (S_ischiensis_contig69_17817_1) | -
RXN-17863 | acetyl-CoA + an N-terminal L-seryl-[protein] -> an N-terminal Nα-acetyl-L-seryl-[protein] + coenzyme A + H+ | cytosol | - | S_ischiensis_contig6_16203_1 | -
RXN-17877 | an N-terminal-L-methionyl-L-threonyl-[protein] + H2O -> an N-terminal L-threonyl-[protein] + L-methionine | cytosol | - | (S_ischiensis_contig63_17126_1) or (S_ischiensis_contig24_7390_1) or (S_ischiensis_contig13_3138_1) or (S_ischiensis_contig16_4027_1) or (S_ischiensis_contig35_10947_1) or (S_ischiensis_contig121_2802_1) or (S_ischiensis_contig57_15761_1) or (S_ischiensis_contig65_17369_1) or (S_ischiensis_contig66_17529_1) or (S_ischiensis_contig9_20646_1) or (S_ischiensis_contig37_11407_1) or (S_ischiensis_contig65_17369_1 and S_ischiensis_contig58_15932_1) or (S_ischiensis_contig69_17817_1) | -
RXN-17864 | acetyl-CoA + an N-terminal L-threonyl-[protein] -> an N-terminal Nα-acetyl-L-threonyl-[protein] + coenzyme A + H+ | cytosol | - | S_ischiensis_contig6_16203_1 | -
RXN-17878 | an N-terminal-L-methionyl-L-valyl-[protein] + H2O -> an N-terminal L-valyl-[protein] + L-methionine | cytosol | - | (S_ischiensis_contig9_20646_1) or (S_ischiensis_contig57_15761_1) or (S_ischiensis_contig24_7390_1) or (S_ischiensis_contig16_4027_1) or (S_ischiensis_contig121_2802_1) or (S_ischiensis_contig65_17369_1) or (S_ischiensis_contig35_10947_1) or (S_ischiensis_contig13_3138_1) or (S_ischiensis_contig66_17529_1) or (S_ischiensis_contig63_17126_1) or (S_ischiensis_contig65_17369_1 and S_ischiensis_contig58_15932_1) or (S_ischiensis_contig69_17817_1) or (S_ischiensis_contig37_11407_1) | -
RXN-17859 | acetyl-CoA + an N-terminal L-valyl-[protein] -> an N-terminal Nα-acetyl-L-valyl-[protein] + coenzyme A + H+ | cytosol | - | S_ischiensis_contig6_16203_1 | -

Subsystem: Ac/N-end rule pathway